Starch and sucrose metabolism in unclassified Opitutae (metagenomic species pangenome msp_0672)
Subsystem of Gut microbiome atlas model msp_0672, a genome-scale metabolic model of unclassified Opitutae (metagenomic species pangenome msp_0672). It holds 14 reactions.
The model file names no subsystems; reactions are grouped by the subsystem or pathway that their identifiers have in BiGG, VMH, KEGG or MetaCyc, so a group may be only a fragment of its pathway.

- H2O + CELB => 2 beta-D-Glucose in the cytosol. beta-D-Glucoside glucohydrolase (EC 3.2.1.21), no gene assigned.
- H2O + CELB => 2 D-Glucose in the cytosol. 1,4-beta-D-Glucan glucohydrolase (EC 3.2.1.74, 3.2.1.21), no gene assigned.
- Phosphate + H+ + TRHL <=> D-Glucose + beta-D-Glucose 1-phosphate in the cytosol. alpha,alpha-Trehalose:orthophosphate beta-D-glucosyltransferase (EC 2.4.1.64), no gene assigned.
- Maltose + Amylotriose <=> D-Glucose + Maltotetraose in the cytosol. Amylomaltase (maltotriose) (EC 2.4.1.25), no gene assigned.
- Maltose + Maltotetraose <=> D-Glucose + Maltopentaose in the cytosol. Amylomaltase (maltotetraose) (EC 2.4.1.25), no gene assigned.
- Maltose + Maltopentaose <=> D-Glucose + Maltohexaose in the cytosol. Amylomaltase (maltopentaose) (EC 2.4.1.25), no gene assigned.
- beta-D-Glucose 1-phosphate <=> beta-D-Glucose 6-phosphate in the cytosol. beta-D-Glucose 1-phosphate 1,6-phosphomutase (EC 5.4.2.6), no gene assigned.
- Phosphate + H+ + Starch <=> Glucose-1-phosphate + Amylose in the cytosol. 1,4-alpha-D-Glucan:orthophosphate alpha-D-glucosyltransferase (EC 2.4.1.1), no gene assigned.
- ATP + Glucose-1-phosphate <=> PPi + ADPglucose in the cytosol. ATP:alpha-D-glucose-1-phosphate adenyltransferase (EC 2.7.7.27), no gene assigned.
- CTP + Glucose-1-phosphate <=> PPi + CDP-glucose in the cytosol. CTP:D-glucose-1-phosphate cytidylyltransferase (EC 2.7.7.33), no gene assigned.
- H2O + Cyclomaltodextrin => Maltodextrin in the cytosol. Cyclomaltodextrin dextrin-hydrolase (decyclizing) (EC 3.2.1.54), no gene assigned.
- H2O + D-Glucoside => D-Glucose + ROH in the cytosol. D-Glucoside glucohydrolase (EC 3.2.1.21), no gene assigned.
- Starch => 4 D-Glucose + Maltose in the cytosol. 1,4-alpha-D-Glucan maltohydrolase (EC 3.2.1.2), no gene assigned.
- H2O + Maltose => 2 D-Glucose in the cytosol. alpha-D-Glucoside glucohydrolase (EC 3.2.1.20), no gene assigned.